L-tyrosine biosynthesis in Photorhabdus asymbiotica subsp. asymbiotica ATCC 43949

Class: Amino-acid biosynthesis. Proteins placed by automatic annotation (unreviewed entries).

Sub-pathway: (4-hydroxyphenyl)pyruvate from prephenate (NAD(+) route)
Step 1 of 1: prephenate dehydrogenase (EC 1.3.1.12); chorismate mutase (EC 5.4.99.5). Genes: tyrA (PAU_03198, C7BHC0)
  prephenate + NAD(+) = 3-(4-hydroxyphenyl)pyruvate + CO2 + NADH [RHEA:13869]
  chorismate = prephenate [RHEA:13897]
